Pathway: Peroxisome - Larimichthys crocea (large yellow croaker)
KEGG pathway lco04146
Organism: Larimichthys crocea (large yellow croaker) (Eukaryotes > Animals > Fishes > other Teleostei)
Projected from a reference pathway through KEGG orthologs, so not all of it need apply to this organism.
Class: Cellular Processes > Transport and catabolism

Peroxisomes are essential organelles that play a key role in redox signalling and lipid homeostasis. They contribute to many crucial metabolic processes such as fatty acid oxidation, biosynthesis of ether lipids and free radical detoxification. The biogenesis of peroxisomes starts with the early peroxins PEX3, PEX16 and PEX19 and proceeds via several steps. The import of membrane proteins into peroxisomes needs PEX19 for recognition, targeting and insertion via docking at PEX3. Matrix proteins in the cytosol are recognized by peroxisomal targeting signals (PTS) and transported to the docking complex at the peroxisomal membrane. Peroxisomes' deficiencies lead to severe and often fatal inherited peroxisomal disorders (PD). PDs are usually classified in two groups. The first group is disorders of peroxisome biogenesis which include Zellweger syndrome, and the second group is single peroxisomal enzyme deficiencies.

## Interactions and regulation (reference wiring, genes placed by orthology)
* Key: -> activation, -| inhibition, => induced expression, =| repressed expression, --- binding, -+- dissociation, ..> indirect effect, -/- lost interaction, ... state change.
* pex1 is linked to pex6 (relation type not given)
* pex6 is linked to pex26 (relation type not given)
* pex7 is linked to pex5la/pex5lb/pex5 (relation type not given)
* pex5la/pex5lb/pex5 is linked to pex14 (relation type not given)
* pex13 is linked to pex14 (relation type not given)

## Genes
* pex16 (104935751): peroxisomal biogenesis factor 16 [K13335]
* pex3 (104939686): peroxisomal biogenesis factor 3 [K13336]
* pex19 (104936433): peroxisomal biogenesis factor 19 [K13337]
* abcd3a (104926062): ATP-binding cassette sub-family D member 3 isoform X2 [K05677; EC 7.6.2.4]
* pex1 (104922069): peroxisome biogenesis factor 1 isoform X1 [K13338; EC 3.6.4.-]
* pex6 (104936670): peroxisome biogenesis factor 6 [K13339; EC 3.6.4.-]
* pex26 (104925320): peroxisome assembly protein 26 [K13340]
* pex7 (104934139): peroxisomal biogenesis factor 7 isoform X1 [K13341]
* pex5la (104931948): PEX5-related protein [K13342]
* pex5lb (104935608): PEX5-related protein isoform X1 [K13342]
* pex5 (104932535): peroxisomal biogenesis factor 5 isoform X2 [K13342]
* pex14 (104919438): peroxisomal membrane protein PEX14 isoform X1 [K13343]
* pex13 (104925898): peroxisome biogenesis factor 13 [K13344]
* pex12 (109137859): peroxisome assembly protein 12 [K13345]
* pex10 (104931766): peroxisome biogenesis factor 10 [K13346; EC 2.3.2.27]
* pex2 (104922596): peroxisome biogenesis factor 2 [K06664; EC 2.3.2.27, 2.3.2.36]
* pxmp2 (104937260): peroxisomal membrane protein 2 [K13347]
* mpv17l2 (104930917): mpv17-like protein 2 [K13348]
* mpv17 (104928823): protein Mpv17 [K13348]
* si:ch211-120k19.1 (109136988): mpv17-like protein [K13349]
* mpv17l (104923396): mpv17-like protein [K13349]
* mpv17l (104921926): mpv17-like protein [K13349]
* pxmp4 (104922029): peroxisomal membrane protein 4 [K13350]
* pex11b (104933065): peroxisomal membrane protein 11B isoform X1 [K13352]
* pex11g (104928389): peroxisomal membrane protein 11C [K13353]
* slc25a17l (104918802): peroxisomal membrane protein PMP34 [K13354]
* slc25a17 (104917629): peroxisomal membrane protein PMP34 [K13354]
* hacl1 (104927751): 2-hydroxyacyl-CoA lyase 1 [K12261; EC 4.1.2.63]
* amacr (104926468): alpha-methylacyl-CoA racemase [K01796; EC 5.1.99.4]
* phyh (104930594): phytanoyl-CoA dioxygenase, peroxisomal [K00477; EC 1.14.11.18]
* acox3 (104939398): peroxisomal acyl-coenzyme A oxidase 3 [K00232; EC 1.3.3.6]
* acox1 (104932977): peroxisomal acyl-coenzyme A oxidase 1 isoform X1 [K00232; EC 1.3.3.6]
* hsd17b4 (104920820): peroxisomal multifunctional enzyme type 2 [K12405; EC 1.1.1.-, 4.2.1.107, 4.2.1.119]
* scp2a (104936979): non-specific lipid-transfer protein [K08764; EC 2.3.1.176]
* ehhadh (104919050): peroxisomal bifunctional enzyme [K07514; EC 4.2.1.17, 1.1.1.35, 5.3.3.8]
* acaa1 (104927325): 3-ketoacyl-CoA thiolase, peroxisomal [K07513; EC 2.3.1.16]
* decr2 (104919685): peroxisomal 2,4-dienoyl-CoA reductase isoform X3 [K13237; EC 1.3.1.124]
* 104938714: delta(3,5)-Delta(2,4)-dienoyl-CoA isomerase, mitochondrial isoform X1 [K12663; EC 5.3.3.21]
* ech1 (109137402): delta(3,5)-Delta(2,4)-dienoyl-CoA isomerase, mitochondrial [K12663; EC 5.3.3.21]
* abcd1 (104935476): ATP-binding cassette sub-family D member 1 isoform X2 [K05675; EC 7.6.2.4]
* abcd2 (104931543): ATP-binding cassette sub-family D member 2 [K05676; EC 7.6.2.4]
* abcd4 (104930542): ATP-binding cassette sub-family D member 4 isoform X1 [K05678; EC 7.6.2.8]
* zgc:158482 (104919780): very long-chain acyl-CoA synthetase [K08746; EC 6.2.1.-, 6.2.1.3]
* 104919781: very long-chain acyl-CoA synthetase [K08746; EC 6.2.1.-, 6.2.1.3]
* slc27a2 (104940592): very long-chain acyl-CoA synthetase [K08746; EC 6.2.1.-, 6.2.1.3]
* 104940593: very long-chain acyl-CoA synthetase [K08746; EC 6.2.1.-, 6.2.1.3]
* acsl2 (104931160): long-chain-fatty-acid--CoA ligase 1-like [K01897; EC 6.2.1.3]
* acsl1a (104930196): long-chain-fatty-acid--CoA ligase 1 isoform X1 [K01897; EC 6.2.1.3]
* acsl5 (104933158): long-chain-fatty-acid--CoA ligase 5 [K01897; EC 6.2.1.3]
* acsl4a (104922414): long-chain-fatty-acid--CoA ligase 4 [K01897; EC 6.2.1.3]
* acsl6 (104921040): long-chain-fatty-acid--CoA ligase 6 isoform X1 [K01897; EC 6.2.1.3]
* acsl3b (104919210): long-chain-fatty-acid--CoA ligase 3 isoform X1 [K01897; EC 6.2.1.3]
* acsl3a (104934361): long-chain-fatty-acid--CoA ligase 3 [K01897; EC 6.2.1.3]
* 104928230: long-chain-fatty-acid--CoA ligase 1-like [K01897; EC 6.2.1.3]
* pecr (104939220): peroxisomal trans-2-enoyl-CoA reductase [K07753; EC 1.3.1.38]
* nudt7 (104940466): peroxisomal coenzyme A diphosphatase NUDT7 [K17879; EC 3.6.1.77]
* nudt12 (104934769): peroxisomal NADH pyrophosphatase NUDT12 [K03426; EC 3.6.1.22]
* nudt13 (104938342): nucleoside diphosphate-linked moiety X motif 13 isoform X2 [K03426; EC 3.6.1.22]
* nudt19 (104921779): nucleoside diphosphate-linked moiety X motif 19 [K13355; EC 3.6.1.77]
* acot8 (104936755): acyl-coenzyme A thioesterase 8 [K11992; EC 3.1.2.27]
* zgc:154046 (104923081): carnitine O-acetyltransferase [K00624; EC 2.3.1.7]
* cratb (104922513): carnitine O-acetyltransferase [K00624; EC 2.3.1.7]
* crata (104926247): carnitine O-acetyltransferase [K00624; EC 2.3.1.7]
* crot (104923077): peroxisomal carnitine O-octanoyltransferase [K05940; EC 2.3.1.137]
* 104940192: peroxisomal carnitine O-octanoyltransferase [K05940; EC 2.3.1.137]
* mlycd (104920681): malonyl-CoA decarboxylase, mitochondrial [K01578; EC 4.1.1.9]
* gnpat (104932463): dihydroxyacetone phosphate acyltransferase [K00649; EC 2.3.1.42]
* gnpat2 (104923569): dihydroxyacetone phosphate acyltransferase isoform X1 [K00649; EC 2.3.1.42]
* agps (104924426): alkyldihydroxyacetonephosphate synthase, peroxisomal [K00803; EC 2.5.1.26]
* far1 (104933352): fatty acyl-CoA reductase 1 isoform X1 [K13356; EC 1.2.1.84]
* si:dkey-97m3.1 (104925325): fatty acyl-CoA reductase 1 [K13356; EC 1.2.1.84]
* mvk (104921256): mevalonate kinase [K00869; EC 2.7.1.36]
* pmvk (104937305): phosphomevalonate kinase [K13273; EC 2.7.4.2]
* agxtb (104929186): serine--pyruvate aminotransferase [K00830; EC 2.6.1.44, 2.6.1.45, 2.6.1.51]
* agxta (104926021): serine--pyruvate aminotransferase, mitochondrial [K00830; EC 2.6.1.44, 2.6.1.45, 2.6.1.51]
* dao (104937256): D-amino-acid oxidase [K00273; EC 1.4.3.3]
* ddo (104929419): D-aspartate oxidase [K00272; EC 1.4.3.1]
* idh2 (104917827): isocitrate dehydrogenase [NADP], mitochondrial [K00031; EC 1.1.1.42]
* 104937776: isocitrate dehydrogenase [NADP], mitochondrial [K00031; EC 1.1.1.42]
* idh1 (104931681): isocitrate dehydrogenase [NADP] cytoplasmic [K00031; EC 1.1.1.42]
* paox (104924262): peroxisomal N(1)-acetyl-spermine/spermidine oxidase [K00308; EC 1.5.3.13]
* pipox (104930748): peroxisomal sarcosine oxidase isoform X1 [K00306; EC 1.5.3.1, 1.5.3.7]
* hmgcl (104919304): hydroxymethylglutaryl-CoA lyase, mitochondrial [K01640; EC 4.1.3.4]
* hmgcll1 (104940188): 3-hydroxymethyl-3-methylglutaryl-CoA lyase, cytoplasmic isoform X1 [K01640; EC 4.1.3.4]
* hao1 (104938334): hydroxyacid oxidase 1 [K11517; EC 1.1.3.15]
* hao2 (104921490): hydroxyacid oxidase 2 isoform X3 [K11517; EC 1.1.3.15]
* cat (104922375): catalase [K03781; EC 1.11.1.6]
* prdx5 (104926322): peroxiredoxin-5, mitochondrial [K11187; EC 1.11.1.24]
* sod1 (104923808): superoxide dismutase [Cu-Zn] [K04565; EC 1.15.1.1]
* sod2 (104922545): superoxide dismutase [Mn], mitochondrial [K04564; EC 1.15.1.1]
* prdx1 (104935071): peroxiredoxin-1 [K13279; EC 1.11.1.24]
* prdx2 (104921941): peroxiredoxin-1 [K13279; EC 1.11.1.24]
* ephx2 (104928568): bifunctional epoxide hydrolase 2 [K08726; EC 3.3.2.10, 3.1.3.76]
* xdh (104938633): LOW QUALITY PROTEIN: xanthine dehydrogenase/oxidase [K00106; EC 1.17.1.4, 1.17.3.2]
* dhrs4 (104932907): dehydrogenase/reductase SDR family member 4 [K11147; EC 1.1.-.-]

## Related pathways
* Fatty acid degradation; Primary bile acid biosynthesis; Purine metabolism; Glycerophospholipid metabolism; Ether lipid metabolism; Retinol metabolism; Terpenoid backbone biosynthesis; PPAR signaling pathway
